cyanate degradation

Organism: Physcomitrella patens
Source: MossCyc enzyme list, placed on PMN pathways by enzyme name (computationally predicted pathway/genome database)

Steps:
1. carbamate + 2 H+ => CO2 + ammonium (EC 4.2.1.104; RXN0-5222; spontaneous)
   follows step 3
2. CO2 + H2O <=> hydrogen carbonate + H+ (EC 4.2.1.1; RXN0-5224)
   enzyme: carbonic anhydrase, encoded by Pp3c20_18640, Pp3c20_17520, Pp3c2_15140, Pp3c18_6840, Pp3s775_10, Pp3s775_50, Pp3c26_6890, Pp3c26_6990, Pp3c26_6930, Pp3c26_6961, Pp3c26_6810, Pp3c1_19190, Pp3c7_9420, Pp3c7_9490, Pp3c7_14450, Pp3c7_9630, Pp3c7_9610, Pp3c7_9400, Pp3c7_9500, Pp3c24_9430, Pp3c7_9540, Pp3c7_9520, Pp3c16_19250, Pp3c3_25570
3. cyanate + hydrogen carbonate + H+ => carbamate + CO2 (EC 4.2.1.104; R524-RXN)
   enzyme: cyanase, encoded by Pp3c19_11440, Pp3c3_33150

Genes (23): Pp3c20_18640, Pp3c20_17520, Pp3c2_15140, Pp3c18_6840, Pp3s775_10, Pp3s775_50, calp, Pp3c26_6961, Pp3c1_19190, Pp3c7_9420, Pp3c7_9490, Pp3c7_14450, Pp3c7_9630, Pp3c7_9610, Pp3c7_9400, Pp3c7_9500, Pp3c24_9430, Pp3c7_9540, Pp3c7_9520, Pp3c16_19250, Pp3c3_25570, Pp3c19_11440, Pp3c3_33150

Identifier: CYANCAT-PWY
Synonyms: cyanate catabolism
Pathway class: Detoxification; Nitrogen Compound Metabolism
Evidence in the reference record: experimental

Summary (from the reference record of this pathway):
General background: The catabolic activities involved in the degradation of cyanate in plants correspond to the outlined pathway in microorganisms [PMID 12232176]. The first enzyme, catalyzing the hydratation of cyanate to form the intermediate carbamate and final products ammonia and carbon dioxide (former EC 4.3.99.1 has been changed to the present EC 4.2.1.104) has not yet been identified in Arabidopsis. The second step catalyzed by carbonic anhydrase (syn. carbonate dehydratase - EC 4.2.1.1) comprises the reversible hydration of CO2 to bicarbonate, a reaction underlying many diverse physiological processes [PMID 8673298]. About the pathway: Carbonic anhydrases (CA's) in plants are divided into three groups, α-CA, β-CA and γ-CA. Carbon anhydrases are zinc metalloenzymes representing one of the most abundant soluble proteins in leaves of higher plants. Although identified in the three domains of life: archaea, bacteria and plants, underlining their vital metabolic importance, none of the carbonic anhydrases have been characterized in plants on a biochemical basis. However, their various functions exceeding the mere detoxification of cyanate has been the late focus in research elucidating the catalytic function [PMID 12147257] and role of CA's in plant metabolism. To date eight α-CAs, six β-CAs [PMID 17407539] and three γ-CAs (plus two γ-CA like proteins) [PMID 15604675] [PMID 16407270] have been identified in Arabidopsis thaliana. The familie of β-CA, restricted to plants and other eucaryotes [PMID 8673298] has been found to be involved in maintaining the supply of CO2 for Rubisco in the chloroplast [PMID 1463847] [PMID 8029363] or as a cytosolic enzyme catalyzing bicarbonate synthesis to feed the PEP carboxylase [PMID 7520589]. Β-carbonic anhydrases are targeted toward chloroplast (βCA1, βCA5), cytosol (β-CA2, β-CA3), plasma membrane (β-CA4) and mitochondria (β-CA6). This targeting and specific induced expression of those genes indicates that β-CA's play particular roles in the various compartments, tissues and organs of plants [PMID 17407539]. The γ-CA's, including the γ-CA like proteins have been demonstrated to be part of the complex of mitochondrial complex I [PMID 15821992] forming one out of three subcomplexes, i.e. the spherical extra matrix domain [PMID 16407270].
